Organism: Marinitenerispora sediminis. Proteins placed by automatic annotation (unreviewed entries).

Sub-pathway: NH(3) and pyruvate from L-alanine
Step 1 of 1: alanine dehydrogenase (EC 1.4.1.1). Genes: ald (DEF24_06675, A0A368T8D8)
  L-alanine + NAD(+) + H2O = pyruvate + NH4(+) + NADH + H(+) [RHEA:18405]

Pathway: L-alanine degradation via dehydrogenase pathway (amino-acid degradation) in Marinitenerispora sediminis.
